KBase model GCF_001652565.1: Reactions with no subsystem (part 1 of 2)
Organism: Shinella sp. HZN7
211 reactions and 291 genes.

- ATP + CoA + fa6 -> PPi + AMP + fa6coa in the cytosol. FACOAL160(ISO) (EC 6.2.1.3), encoded by shn_RS23820 and shn_RS02715 and shn_RS26735 and shn_RS00430 and shn_RS24995.
- fa6coa + 1-isohexadecanoyl-sn-glycerol 3-phosphate -> CoA + H+ + 1,2-diisohexadecanoyl-sn-glycerol 3-phosphate in the cytosol. isohexadecanoyl-1-acylglycerol-3-phosphate O-acyltransferase (EC 2.3.1.51), encoded by shn_RS17715 and shn_RS00180 and shn_RS24070.
- CTP + 1,2-diisohexadecanoyl-sn-glycerol 3-phosphate <-> PPi + H+ + CDP-1,2-diisohexadecanoylglycerol in the cytosol. isohexadecanoyl-phosphatidate cytidylyltransferase (EC 2.7.7.41), encoded by shn_RS09355 and shn_RS24075.
- L-Serine + CDP-1,2-diisohexadecanoylglycerol -> CMP + 2 H+ + Diisohexadecanoylphosphatidylserine in the cytosol. isohexadecanoyl-CDPdiacylglycerol-serine O-phosphatidyltransferase (EC 2.7.8.8), encoded by shn_RS06225.
- 2 H+ + Diisohexadecanoylphosphatidylserine <-> CO2 + Diisohexadecanoylphosphatidylethanolamine in the cytosol. isohexadecanoyl-phosphatidylserine decarboxylase (EC 4.1.1.65), encoded by shn_RS06220.
- Glycerol-3-phosphate + CDP-1,2-diisohexadecanoylglycerol <-> CMP + Diisohexadecanoylphosphatidylglycerophosphate in the cytosol. isohexadecanoyl-CDPdiacylglycerol:sn-glycerol-3-phosphate 3-phosphatidyltransferase (EC 2.7.8.5), encoded by shn_RS06485 and shn_RS24050.
- H2O + Diisohexadecanoylphosphatidylglycerophosphate -> Phosphate + H+ + Diisohexadecanoylphosphatidylglycerol in the cytosol. isohexadecanoyl-Phosphatidylglycerophosphate phosphohydrolase (EC 3.1.3.27), encoded by shn_RS19805.
- 2 Diisohexadecanoylphosphatidylglycerol <-> Glycerol + Isohexadecanoylcardiolipin (B. subtilis) in the cytosol. isohexadecanoyl-cardiolipin synthase, encoded by shn_RS21780.
- 2 Phosphatidylglycerol dioctadecanoyl <-> Glycerol + Stearoylcardiolipin (B. subtilis) in the cytosol. stearoyl-cardiolipin synthase, encoded by shn_RS21780.
- 2 Diisoheptadecanoylphosphatidylglycerol <-> Glycerol + Isoheptadecanoylcardiolipin (B. subtilis) in the cytosol. isoheptadecanoyl-cardiolipin synthase, encoded by shn_RS21780.
- 2 Dianteisoheptadecanoylphosphatidylglycerol <-> Glycerol + Anteisoheptadecanoylcardiolipin (B. subtilis) in the cytosol. anteisoheptadecanoyl-cardiolipin synthase, encoded by shn_RS21780.
- 2 Phosphatidylglycerol ditetradecanoyl <-> Glycerol + Myristoylcardiolipin (B. subtilis) in the cytosol. myristoyl-cardiolipin synthase, encoded by shn_RS21780.
- 2 Diisopentadecanoylphosphatidylglycerol <-> Glycerol + Isopentadecanoylcardiolipin (B. subtilis) in the cytosol. isopentadecanoyl-cardiolipin synthase, encoded by shn_RS21780.
- 2 Phosphatidylglycerol dihexadecanoyl <-> Glycerol + Palmitoylcardiolipin (B. subtilis) in the cytosol. palmitoyl-cardiolipin synthase, encoded by shn_RS21780.
- 2 Diisotetradecanoylphosphatidylglycerol <-> Glycerol + Isotetradecanoylcardiolipin (B. subtilis) in the cytosol. isotetradecanoyl-cardiolipin synthase, encoded by shn_RS21780.
- 2 Dianteisopentadecanoylphosphatidylglycerol <-> Glycerol + Anteisopentadecanoylcardiolipin (B. subtilis) in the cytosol. anteisopentadecanoyl-cardiolipin synthase, encoded by shn_RS21780.
- 35.5403 H2O + 40.1102 ATP + 0.00309647 NAD + 0.00309647 NADP + 0.00309647 CoA + 0.00309647 FAD + 0.00309647 Pyridoxal phosphate + 0.00309647 S-Adenosyl-L-methionine + 0.219088 L-Glutamate + 0.00309647 Heme + 0.00309647 Mn2+ + 0.50987 Glycine + 0.00309647 Zn2+ + 0.427934 L-Alanine + 0.135407 GTP + 0.285438 L-Lysine + 0.200831 L-Aspartate + 0.00309647 GSH + 0.00309647 Sulfate + 0.246697 L-Arginine + 0.0841036 CTP + 0.219088 L-Glutamine + 0.179456 L-Serine + 0.00309647 TPP + 0.00309647 Cu2+ + 0.127801 L-Methionine + 0.0908319 UTP + 0.00309647 Ca2+ + 0.0472019 L-Tryptophan + 0.154519 L-Phenylalanine + 0.120677 L-Tyrosine + 0.0761465 L-Cysteine + 0.00309647 Tetrahydrofolate + 0.00309647 Cl- + 0.375389 L-Leucine + 0.0112768 dATP + 0.00309647 Putrescine + 0.0792636 L-Histidine + 0.184355 L-Proline + 0.200831 L-Asparagine + 0.00309647 Co2+ + 0.352233 L-Valine + 0.211073 L-Threonine + 0.00309647 Calomide + 0.00309647 10-Formyltetrahydrofolate + 0.00309647 K+ + 0.00309647 Riboflavin + 0.0207596 dGTP + 0.00309647 Mg + 0.00309647 Spermidine + 0.241799 L-Isoleucine + 0.00309647 5-Methyltetrahydrofolate + 0.0207596 dCTP + 0.0112768 TTP + 0.00309647 Siroheme + 0.0250106 Bactoprenyl diphosphate + 0.00309647 Fe2+ + 0.00309647 fe3 + 0.00309647 ACP + 0.00309647 2-Demethylmenaquinone 8 + 0.0250106 core oligosaccharide lipid A + 0.00309647 Menaquinone 8 + 0.010648 phosphatidylethanolamine dioctadecanoyl + 0.010648 Phosphatidylglycerol dioctadecanoyl + 0.00309647 Ubiquinone-8 + 0.0250106 Peptidoglycan polymer (n subunits) + 0.010648 Diisoheptadecanoylphosphatidylethanolamine + 0.010648 Dianteisoheptadecanoylphosphatidylethanolamine + 0.010648 Diisoheptadecanoylphosphatidylglycerol + 0.010648 Dianteisoheptadecanoylphosphatidylglycerol + 0.010648 Stearoylcardiolipin (B. subtilis) + 0.010648 Isoheptadecanoylcardiolipin (B. subtilis) + 0.010648 Anteisoheptadecanoylcardiolipin (B. subtilis) + Protein biosynthesis + DNA replication + RNA transcription -> 40 ADP + 39.9969 Phosphate + 0.484591 PPi + 40 H+ + 0.00309647 Dimethylbenzimidazole + 0.00309647 Cobinamide + Biomass + 0.00309647 apo-ACP + 0.0250106 Peptidoglycan polymer (n-1 subunits) in the cytosol. GramNegativeBiomass auto biomass, no gene assigned.
- Undecaprenyl-diphospho-N-acetylmuramoyl--N-acetylglucosamine-L-ala-D-glu-meso-2-6-diaminopimeloyl-D-ala-D-ala + Peptidoglycan polymer (n-1 subunits) <-> Bactoprenyl diphosphate + Peptidoglycan polymer (n subunits) in the cytosol. Peptidoglycan subunit synthesis, encoded by shn_RS07345 and shn_RS20760 and shn_RS05440 and shn_RS01115.
- Glycerol-3-phosphate + fa6coa -> CoA + 1-isohexadecanoyl-sn-glycerol 3-phosphate in the cytosol. isohexadecanoyl-glycerol-3-phosphate O-acyltransferase (EC 2.3.1.15), encoded by shn_RS06675 and shn_RS07205.
- CoA + 2 H+ + 14-methyl-pentadecanoyl-ACP <-> fa6coa + ACP in the cytosol. 14-methyl-pentadecanoyl-ACP:[acyl-carrier-protein] transferase (EC 2.3.1.0), encoded by shn_RS06320.
- CoA + Myristoyl-ACP <-> Myristoyl-CoA + ACP in the cytosol. [Acyl-carrier-protein] acetyltransferase, encoded by shn_RS06320.
- Glycerol-3-phosphate + Myristoyl-CoA -> CoA + 1-tetradecanoyl-sn-glycerol 3-phosphate in the cytosol. myristoyl-glycerol-3-phosphate O-acyltransferase (EC 2.3.1.15), encoded by shn_RS06675 and shn_RS07205.
- H+ + Myristoyl-CoA + 1-tetradecanoyl-sn-glycerol 3-phosphate -> CoA + 1,2-ditetradecanoyl-sn-glycerol 3-phosphate in the cytosol. myristoyl-1-acylglycerol-3-phosphate O-acyltransferase (EC 2.3.1.51), encoded by shn_RS17715 and shn_RS00180 and shn_RS24070.
- CoA + H+ + Octodecanoyl-ACP <-> strcoa + ACP in the cytosol. stearyl-ACP:[acyl-carrier-protein] transferase (EC 2.3.1.3), encoded by shn_RS06320.
- H+ + strcoa + 1-octadecanoyl-sn-glycerol 3-phosphate -> CoA + 1,2-dioctadecanoyl-sn-glycerol 3-phosphate in the cytosol. stearoyl-1-acylglycerol-3-phosphate O-acyltransferase (EC 2.3.1.51), encoded by shn_RS24070 and shn_RS17715 and shn_RS00180.
- CoA + 2 H+ + 13-methyl-tetra-decanoyl-ACP <-> fa3coa + ACP in the cytosol. 13-methyl-tetra-decanoyl-ACP:[acyl-carrier-protein] transferase (EC 2.3.1.0), encoded by shn_RS06320.
- Glycerol-3-phosphate + fa3coa -> CoA + 1-isopentadecanoyl-sn-glycerol 3-phosphate in the cytosol. isopentadecanoyl-glycerol-3-phosphate O-acyltransferase (EC 2.3.1.15), encoded by shn_RS06675 and shn_RS07205.
- fa3coa + 1-isopentadecanoyl-sn-glycerol 3-phosphate -> CoA + H+ + 1,2-diisopentadecanoyl-sn-glycerol 3-phosphate in the cytosol. isopentadecanoyl-1-acylglycerol-3-phosphate O-acyltransferase (EC 2.3.1.51), encoded by shn_RS24070 and shn_RS17715 and shn_RS00180.
- CTP + 1,2-diisopentadecanoyl-sn-glycerol 3-phosphate <-> PPi + H+ + CDP-1,2-diisopentadecanoylglycerol in the cytosol. isopentadecanoyl-phosphatidate cytidylyltransferase (EC 2.7.7.41), encoded by shn_RS24075 and shn_RS09355.
- Glycerol-3-phosphate + CDP-1,2-diisopentadecanoylglycerol <-> CMP + Diisopentadecanoylphosphatidylglycerophosphate in the cytosol. isopentadecanoyl-CDPdiacylglycerol:sn-glycerol-3-phosphate 3-phosphatidyltransferase (EC 2.7.8.5), encoded by shn_RS06485 and shn_RS24050.
- H2O + Diisopentadecanoylphosphatidylglycerophosphate -> Phosphate + H+ + Diisopentadecanoylphosphatidylglycerol in the cytosol. isopentadecanoyl-Phosphatidylglycerophosphate phosphohydrolase (EC 3.1.3.27), encoded by shn_RS19805.
- L-Serine + CDP-1,2-diisopentadecanoylglycerol -> CMP + 2 H+ + Diisopentadecanoylphosphatidylserine in the cytosol. isopentadecanoyl-CDPdiacylglycerol-serine O-phosphatidyltransferase (EC 2.7.8.8), encoded by shn_RS06225.
- 2 H+ + Diisopentadecanoylphosphatidylserine <-> CO2 + Diisopentadecanoylphosphatidylethanolamine in the cytosol. isopentadecanoyl-phosphatidylserine decarboxylase (EC 4.1.1.65), encoded by shn_RS06220.
- 2-Methylbutyryl-CoA + ACP <-> CoA + H+ + 2-methylbutyryl-ACP in the cytosol. 2-methylbutanoyl-CoA:[acyl-carrier-protein] transferase (EC 2.3.1.0), encoded by shn_RS06320.
- Malonyl-acyl-carrierprotein- + 2-methylbutyryl-ACP -> CO2 + ACP + 4-methyl-3-oxo-hexanoyl-ACP in the cytosol. 4-methyl-3-oxo-hexanoyl-ACP:malonyl-[acyl-carrier-protein] C-acyltransferase (decarboxylating) (EC 2.3.1.0), encoded by shn_RS06335 and shn_RS10380 and shn_RS10385 and shn_RS06680.
- Isobutyryl-CoA + ACP <-> CoA + H+ + isobutyryl-ACP in the cytosol. 2-methylpropionyl-CoA:[acyl-carrier-protein] transferase (EC 2.3.1.0), encoded by shn_RS06320.
- Malonyl-acyl-carrierprotein- + isobutyryl-ACP -> CO2 + ACP + 4-methyl-3-oxo-pentanoyl-ACP in the cytosol. 2-methylpropionyl-ACP:malonyl-[acyl-carrier-protein] C-acyltransferase (decarboxylating) (EC 2.3.1.0), encoded by shn_RS06335 and shn_RS10380 and shn_RS10385 and shn_RS06680.
- CoA + 2 H+ + 14-methyl-hexa-decanoyl-ACP <-> fa12coa + ACP in the cytosol. 14-methyl-hexa-decanoyl-ACP:[acyl-carrier-protein] transferase (EC 2.3.1.0), encoded by shn_RS06320.
- fa12coa + 1-anteisoheptadecanoyl-sn-glycerol 3-phosphate -> CoA + H+ + 1,2-dianteisoheptadecanoyl-sn-glycerol 3-phosphate in the cytosol. anteisoheptadecanoyl-1-acylglycerol-3-phosphate O-acyltransferase (EC 2.3.1.51), encoded by shn_RS17715 and shn_RS00180 and shn_RS24070.
- CTP + 1,2-dianteisoheptadecanoyl-sn-glycerol 3-phosphate <-> PPi + H+ + CDP-1,2-dianteisoheptadecanoylglycerol in the cytosol. anteisoheptadecanoyl-phosphatidate cytidylyltransferase (EC 2.7.7.41), encoded by shn_RS24075 and shn_RS09355.
- L-Serine + CDP-1,2-dianteisoheptadecanoylglycerol -> CMP + 2 H+ + Dianteisoheptadecanoylphosphatidylserine in the cytosol. anteisoheptadecanoyl-CDPdiacylglycerol-serine O-phosphatidyltransferase (EC 2.7.8.8), encoded by shn_RS06225.
- 2 H+ + Dianteisoheptadecanoylphosphatidylserine <-> CO2 + Dianteisoheptadecanoylphosphatidylethanolamine in the cytosol. anteisoheptadecanoyl-phosphatidylserine decarboxylase (EC 4.1.1.65), encoded by shn_RS06220.
- Glycerol-3-phosphate + CDP-1,2-dianteisoheptadecanoylglycerol <-> CMP + Dianteisoheptadecanoylphosphatidylglycerophosphate in the cytosol. anteisoheptadecanoyl-CDPdiacylglycerol:sn-glycerol-3-phosphate 3-phosphatidyltransferase (EC 2.7.8.5), encoded by shn_RS06485 and shn_RS24050.
- H2O + Dianteisoheptadecanoylphosphatidylglycerophosphate -> Phosphate + H+ + Dianteisoheptadecanoylphosphatidylglycerol in the cytosol. anteisoheptadecanoyl-Phosphatidylglycerophosphate phosphohydrolase (EC 3.1.3.27), encoded by shn_RS19805.
- Glycerol-3-phosphate + fa12coa -> CoA + 1-anteisoheptadecanoyl-sn-glycerol 3-phosphate in the cytosol. anteisoheptadecanoyl-glycerol-3-phosphate O-acyltransferase (EC 2.3.1.15), encoded by shn_RS06675 and shn_RS07205.
- CoA + 2 H+ + 12-methyl-tetra-decanoyl-ACP <-> fa4coa + ACP in the cytosol. 12-methyl-tetra-decanoyl-ACP:[acyl-carrier-protein] transferase (EC 2.3.1.0), encoded by shn_RS06320.
- Glycerol-3-phosphate + fa4coa -> CoA + 1-anteisopentadecanoyl-sn-glycerol 3-phosphate in the cytosol. anteisopentadecanoyl-glycerol-3-phosphate O-acyltransferase (EC 2.3.1.15), encoded by shn_RS06675 and shn_RS07205.
- fa4coa + 1-anteisopentadecanoyl-sn-glycerol 3-phosphate -> CoA + H+ + 1,2-dianteisopentadecanoyl-sn-glycerol 3-phosphate in the cytosol. anteisopentadecanoyl-1-acylglycerol-3-phosphate O-acyltransferase (EC 2.3.1.51), encoded by shn_RS17715 and shn_RS00180 and shn_RS24070.
- CTP + 1,2-dianteisopentadecanoyl-sn-glycerol 3-phosphate <-> PPi + H+ + CDP-1,2-dianteisopentadecanoylglycerol in the cytosol. anteisopentadecanoyl-phosphatidate cytidylyltransferase (EC 2.7.7.41), encoded by shn_RS09355 and shn_RS24075.
- L-Serine + CDP-1,2-dianteisopentadecanoylglycerol -> CMP + 2 H+ + Dianteisopentadecanoylphosphatidylserine in the cytosol. anteisopentadecanoyl-CDPdiacylglycerol-serine O-phosphatidyltransferase (EC 2.7.8.8), encoded by shn_RS06225.
- 2 H+ + Dianteisopentadecanoylphosphatidylserine <-> CO2 + Dianteisopentadecanoylphosphatidylethanolamine in the cytosol. anteisopentadecanoyl-phosphatidylserine decarboxylase (EC 4.1.1.65), encoded by shn_RS06220.
- Glycerol-3-phosphate + CDP-1,2-dianteisopentadecanoylglycerol <-> CMP + Dianteisopentadecanoylphosphatidylglycerophosphate in the cytosol. anteisopentadecanoyl-CDPdiacylglycerol:sn-glycerol-3-phosphate 3-phosphatidyltransferase (EC 2.7.8.5), encoded by shn_RS06485 and shn_RS24050.
- H2O + Dianteisopentadecanoylphosphatidylglycerophosphate -> Phosphate + H+ + Dianteisopentadecanoylphosphatidylglycerol in the cytosol. anteisopentadecanoyl-Phosphatidylglycerophosphate phosphohydrolase (EC 3.1.3.27), encoded by shn_RS19805.
- CoA + 2 H+ + 12-methyl-tridecanoyl-ACP <-> fa1coa + ACP in the cytosol. 12-methyl-tridecanoyl-ACP:[acyl-carrier-protein] transferase (EC 2.3.1.0), encoded by shn_RS06320.
- fa1coa + 1-isotetradecanoyl-sn-glycerol 3-phosphate -> CoA + H+ + 1,2-diisotetradecanoyl-sn-glycerol 3-phosphate in the cytosol. isotetradecanoyl-1-acylglycerol-3-phosphate O-acyltransferase (EC 2.3.1.51), encoded by shn_RS24070 and shn_RS17715 and shn_RS00180.
- CTP + 1,2-diisotetradecanoyl-sn-glycerol 3-phosphate <-> PPi + H+ + CDP-1,2-diisotetradecanoylglycerol in the cytosol. isotetradecanoyl-phosphatidate cytidylyltransferase (EC 2.7.7.41), encoded by shn_RS09355 and shn_RS24075.
- L-Serine + CDP-1,2-diisotetradecanoylglycerol -> CMP + 2 H+ + Diisotetradecanoylphosphatidylserine in the cytosol. isotetradecanoyl-CDPdiacylglycerol-serine O-phosphatidyltransferase (EC 2.7.8.8), encoded by shn_RS06225.
- 2 H+ + Diisotetradecanoylphosphatidylserine <-> CO2 + Diisotetradecanoylphosphatidylethanolamine in the cytosol. isotetradecanoyl-phosphatidylserine decarboxylase (EC 4.1.1.65), encoded by shn_RS06220.
- Glycerol-3-phosphate + CDP-1,2-diisotetradecanoylglycerol <-> CMP + Diisotetradecanoylphosphatidylglycerophosphate in the cytosol. isotetradecanoyl-CDPdiacylglycerol:sn-glycerol-3-phosphate 3-phosphatidyltransferase (EC 2.7.8.5), encoded by shn_RS06485 and shn_RS24050.
- H2O + Diisotetradecanoylphosphatidylglycerophosphate -> Phosphate + H+ + Diisotetradecanoylphosphatidylglycerol in the cytosol. isotetradecanoyl-Phosphatidylglycerophosphate phosphohydrolase (EC 3.1.3.27), encoded by shn_RS19805.
- Glycerol-3-phosphate + fa1coa -> CoA + 1-isotetradecanoyl-sn-glycerol 3-phosphate in the cytosol. isotetradecanoyl-glycerol-3-phosphate O-acyltransferase (EC 2.3.1.15), encoded by shn_RS06675 and shn_RS07205.
- CoA + 2 H+ + 15-methyl-hexa-decanoyl-ACP <-> fa11coa + ACP in the cytosol. 15-methyl-hexa-decanoyl-ACP:[acyl-carrier-protein] transferase (EC 2.3.1.0), encoded by shn_RS06320.
- Glycerol-3-phosphate + fa11coa -> CoA + 1-isoheptadecanoyl-sn-glycerol 3-phosphate in the cytosol. isoheptadecanoyl-glycerol-3-phosphate O-acyltransferase (EC 2.3.1.15), encoded by shn_RS06675 and shn_RS07205.
- fa11coa + 1-isoheptadecanoyl-sn-glycerol 3-phosphate -> CoA + H+ + 1,2-diisoheptadecanoyl-sn-glycerol 3-phosphate in the cytosol. isoheptadecanoyl-1-acylglycerol-3-phosphate O-acyltransferase (EC 2.3.1.51), encoded by shn_RS17715 and shn_RS00180 and shn_RS24070.
- CTP + 1,2-diisoheptadecanoyl-sn-glycerol 3-phosphate <-> PPi + H+ + CDP-1,2-diisoheptadecanoylglycerol in the cytosol. isoheptadecanoyl-phosphatidate cytidylyltransferase (EC 2.7.7.41), encoded by shn_RS09355 and shn_RS24075.
- L-Serine + CDP-1,2-diisoheptadecanoylglycerol -> CMP + 2 H+ + Diisoheptadecanoylphosphatidylserine in the cytosol. isoheptadecanoyl-CDPdiacylglycerol-serine O-phosphatidyltransferase (EC 2.7.8.8), encoded by shn_RS06225.
- 2 H+ + Diisoheptadecanoylphosphatidylserine <-> CO2 + Diisoheptadecanoylphosphatidylethanolamine in the cytosol. isoheptadecanoyl-phosphatidylserine decarboxylase (EC 4.1.1.65), encoded by shn_RS06220.
- Glycerol-3-phosphate + CDP-1,2-diisoheptadecanoylglycerol <-> CMP + Diisoheptadecanoylphosphatidylglycerophosphate in the cytosol. isoheptadecanoyl-CDPdiacylglycerol:sn-glycerol-3-phosphate 3-phosphatidyltransferase (EC 2.7.8.5), encoded by shn_RS06485 and shn_RS24050.
- H2O + Diisoheptadecanoylphosphatidylglycerophosphate -> Phosphate + H+ + Diisoheptadecanoylphosphatidylglycerol in the cytosol. isoheptadecanoyl-Phosphatidylglycerophosphate phosphohydrolase (EC 3.1.3.27), encoded by shn_RS19805.
- Isovaleryl-CoA + ACP <-> CoA + H+ + isovaleryl-ACP in the cytosol. 3-methylbutanoyl-CoA:[acyl-carrier-protein] transferase (EC 2.3.1.0), encoded by shn_RS06320.
- Malonyl-acyl-carrierprotein- + isovaleryl-ACP -> CO2 + ACP + 5-methyl-3-oxo-hexanoyl-ACP in the cytosol. 3-methylbutanoyl-ACP:malonyl-[acyl-carrier-protein] C-acyltransferase (decarboxylating) (EC 2.3.1.0), encoded by shn_RS06335 and shn_RS10380 and shn_RS10385 and shn_RS06680.
- NADPH + H+ + 5-methyl-3-oxo-hexanoyl-ACP <-> NADP + 5-methyl-3-hydroxy-hexanoyl-ACP in the cytosol. 5-methyl-3-oxo-hexanoyl-ACP:NADP+ oxidoreductase (EC 1.1.1.0), encoded by shn_RS25895 and shn_RS24245 and shn_RS24005 and shn_RS21715 and shn_RS29935 and shn_RS27055 and shn_RS32875 and shn_RS22930 and shn_RS27820 and shn_RS24000 and shn_RS23460 and shn_RS31275 and shn_RS32145 and shn_RS27815 and shn_RS03935 and shn_RS28790 and shn_RS03095 and shn_RS25490 and shn_RS02860 and shn_RS26115 and shn_RS07330 and shn_RS19045 and shn_RS26205 and shn_RS12630 and shn_RS06325 and shn_RS15940 and shn_RS22475.
- 5-methyl-3-hydroxy-hexanoyl-ACP -> H2O + 5-methyl-trans-hex-2-enoyl-ACP in the cytosol. 5-methyl-3-hydroxy-hexanoyl-ACP hydro-lyase (EC 4.2.1.0), no gene assigned.
- NADH + H+ + 5-methyl-trans-hex-2-enoyl-ACP -> NAD + 5-methyl-hexanoyl-ACP in the cytosol. 5-methyl-trans-hex-2-enoyl-ACP:NAD+ oxidoreductase (A-specific) (EC 1.3.1.0), encoded by shn_RS22085 and shn_RS17165 and shn_RS04200 and shn_RS01300 and shn_RS20505.
- Malonyl-acyl-carrierprotein- + 5-methyl-hexanoyl-ACP -> CO2 + ACP + 7-methyl-3-oxo-octanoyl-ACP in the cytosol. 5-methyl-hexanoyl-ACP:malonyl-[acyl-carrier-protein] C-acyltransferase (decarboxylating) (EC 2.3.1.0), encoded by shn_RS06335 and shn_RS10380 and shn_RS10385 and shn_RS06680.
- NADPH + H+ + 7-methyl-3-oxo-octanoyl-ACP <-> NADP + 7-methyl-3-hydroxy-octanoyl-ACP in the cytosol. 7-methyl-3-oxo-octanoyl-ACP:NADP+ oxidoreductase (EC 1.1.1.0), encoded by shn_RS25895 and shn_RS24245 and shn_RS24005 and shn_RS21715 and shn_RS29935 and shn_RS27055 and shn_RS32875 and shn_RS22930 and shn_RS27820 and shn_RS24000 and shn_RS23460 and shn_RS31275 and shn_RS32145 and shn_RS27815 and shn_RS28790 and shn_RS03935 and shn_RS03095 and shn_RS25490 and shn_RS02860 and shn_RS26115 and shn_RS07330 and shn_RS19045 and shn_RS26205 and shn_RS12630 and shn_RS06325 and shn_RS15940 and shn_RS22475.
- 7-methyl-3-hydroxy-octanoyl-ACP -> H2O + 7-methyl-trans-oct-2-enoyl-ACP in the cytosol. 7-methyl-3-hydroxy-octanoyl-ACP hydro-lyase (EC 4.2.1.0), no gene assigned.
- NADH + H+ + 7-methyl-trans-oct-2-enoyl-ACP -> NAD + 7-methyl-octanoyl-ACP in the cytosol. 7-methyl-trans-oct-2-enoyl-ACP:NAD+ oxidoreductase (A-specific) (EC 1.3.1.0), encoded by shn_RS22085 and shn_RS17165 and shn_RS04200 and shn_RS01300 and shn_RS20505.
- Malonyl-acyl-carrierprotein- + 7-methyl-octanoyl-ACP -> CO2 + ACP + 9-methyl-3-oxo-decanoyl-ACP in the cytosol. 7-methyl-octanoyl-ACP:malonyl-[acyl-carrier-protein] C-acyltransferase (decarboxylating) (EC 2.3.1.0), encoded by shn_RS06335 and shn_RS10380 and shn_RS10385 and shn_RS06680.
- NADPH + H+ + 9-methyl-3-oxo-decanoyl-ACP <-> NADP + 9-methyl-3-hydroxy-decanoyl-ACP in the cytosol. 9-methyl-3-oxo-decanoyl-ACP:NADP+ oxidoreductase (EC 1.1.1.0), encoded by shn_RS25895 and shn_RS24245 and shn_RS24005 and shn_RS21715 and shn_RS29935 and shn_RS27055 and shn_RS32875 and shn_RS22930 and shn_RS27820 and shn_RS24000 and shn_RS23460 and shn_RS31275 and shn_RS32145 and shn_RS27815 and shn_RS03935 and shn_RS28790 and shn_RS03095 and shn_RS25490 and shn_RS02860 and shn_RS26115 and shn_RS07330 and shn_RS19045 and shn_RS26205 and shn_RS12630 and shn_RS06325 and shn_RS15940 and shn_RS22475.
- 9-methyl-3-hydroxy-decanoyl-ACP -> H2O + 9-methyl-trans-dec-2-enoyl-ACP in the cytosol. 9-methyl-3-hydroxy-decanoyl-ACP hydro-lyase (EC 4.2.1.0), no gene assigned.
- NADH + H+ + 9-methyl-trans-dec-2-enoyl-ACP -> NAD + 9-methyl-decanoyl-ACP in the cytosol. 9-methyl-trans-dec-2-enoyl-ACP:NAD+ oxidoreductase (A-specific) (EC 1.3.1.0), encoded by shn_RS22085 and shn_RS17165 and shn_RS04200 and shn_RS01300 and shn_RS20505.
- Malonyl-acyl-carrierprotein- + 9-methyl-decanoyl-ACP -> CO2 + ACP + 11-methyl-3-oxo-dodecanoyl-ACP in the cytosol. 9-methyl-decanoyl-ACP:malonyl-[acyl-carrier-protein] C-acyltransferase (decarboxylating) (EC 2.3.1.0), encoded by shn_RS06335 and shn_RS10380 and shn_RS10385 and shn_RS06680.
- NADPH + H+ + 11-methyl-3-oxo-dodecanoyl-ACP <-> NADP + 11-methyl-3-hydroxy-dodecanoyl-ACP in the cytosol. 11-methyl-3-oxo-dodecanoyl-ACP:NADP+ oxidoreductase (EC 1.1.1.0), encoded by shn_RS25895 and shn_RS24245 and shn_RS24005 and shn_RS21715 and shn_RS29935 and shn_RS27055 and shn_RS32875 and shn_RS22930 and shn_RS27820 and shn_RS24000 and shn_RS23460 and shn_RS31275 and shn_RS32145 and shn_RS27815 and shn_RS03935 and shn_RS28790 and shn_RS03095 and shn_RS25490 and shn_RS02860 and shn_RS26115 and shn_RS07330 and shn_RS19045 and shn_RS26205 and shn_RS12630 and shn_RS06325 and shn_RS15940 and shn_RS22475.
- 11-methyl-3-hydroxy-dodecanoyl-ACP -> H2O + 11-methyl-trans-dodec-2-enoyl-ACP in the cytosol. 11-methyl-3-hydroxy-dodecanoyl-ACP hydro-lyase (EC 4.2.1.0), no gene assigned.
- NADH + H+ + 11-methyl-trans-dodec-2-enoyl-ACP -> NAD + 11-methyl-dodecanoyl-ACP in the cytosol. 11-methyl-trans-dodec-2-enoyl-ACP:NAD+ oxidoreductase (A-specific) (EC 1.3.1.0), encoded by shn_RS22085 and shn_RS17165 and shn_RS04200 and shn_RS01300 and shn_RS20505.
- Malonyl-acyl-carrierprotein- + 11-methyl-dodecanoyl-ACP -> CO2 + ACP + 13-methyl-3-oxo-tetra-decanoyl-ACP in the cytosol. 11-methyl-dodecanoyl-ACP:malonyl-[acyl-carrier-protein] C-acyltransferase (decarboxylating) (EC 2.3.1.0), encoded by shn_RS06335 and shn_RS10380 and shn_RS10385 and shn_RS06680.
- NADPH + H+ + 13-methyl-3-oxo-tetra-decanoyl-ACP <-> NADP + 13-methyl-3-hydroxy-tetra-decanoyl-ACP in the cytosol. 13-methyl-3-oxo-tetra-decanoyl-ACP:NADP+ oxidoreductase (EC 1.1.1.0), encoded by shn_RS25895 and shn_RS24245 and shn_RS24005 and shn_RS21715 and shn_RS29935 and shn_RS27055 and shn_RS32875 and shn_RS22930 and shn_RS27820 and shn_RS24000 and shn_RS23460 and shn_RS31275 and shn_RS32145 and shn_RS27815 and shn_RS03935 and shn_RS28790 and shn_RS03095 and shn_RS25490 and shn_RS02860 and shn_RS26115 and shn_RS07330 and shn_RS19045 and shn_RS26205 and shn_RS12630 and shn_RS06325 and shn_RS15940 and shn_RS22475.
- 13-methyl-3-hydroxy-tetra-decanoyl-ACP -> H2O + 13-methyl-trans-tetra-dec-2-enoyl-ACP in the cytosol. 13-methyl-3-hydroxy-tetra-decanoyl-ACP hydro-lyase (EC 4.2.1.0), no gene assigned.
- NADH + H+ + 13-methyl-trans-tetra-dec-2-enoyl-ACP -> NAD + 13-methyl-tetra-decanoyl-ACP in the cytosol. 13-methyl-trans-tetra-dec-2-enoyl-ACP:NAD+ oxidoreductase (A-specific) (EC 1.3.1.0), encoded by shn_RS22085 and shn_RS17165 and shn_RS04200 and shn_RS01300 and shn_RS20505.
- Malonyl-acyl-carrierprotein- + 13-methyl-tetra-decanoyl-ACP -> CO2 + ACP + 15-methyl-3-oxo-hexa-decanoyl-ACP in the cytosol. 13-methyl-tetra-decanoyl-ACP:malonyl-[acyl-carrier-protein] C-acyltransferase (decarboxylating) (EC 2.3.1.0), encoded by shn_RS06335 and shn_RS10380 and shn_RS10385 and shn_RS06680.
- NADPH + H+ + 15-methyl-3-oxo-hexa-decanoyl-ACP <-> NADP + 15-methyl-3-hydroxy-hexa-decanoyl-ACP in the cytosol. 15-methyl-3-oxo-hexa-decanoyl-ACP:NADP+ oxidoreductase (EC 1.1.1.0), encoded by shn_RS25895 and shn_RS24245 and shn_RS24005 and shn_RS21715 and shn_RS29935 and shn_RS27055 and shn_RS32875 and shn_RS22930 and shn_RS27820 and shn_RS24000 and shn_RS23460 and shn_RS31275 and shn_RS32145 and shn_RS27815 and shn_RS03935 and shn_RS28790 and shn_RS03095 and shn_RS25490 and shn_RS02860 and shn_RS26115 and shn_RS07330 and shn_RS19045 and shn_RS26205 and shn_RS12630 and shn_RS06325 and shn_RS15940 and shn_RS22475.
- 15-methyl-3-hydroxy-hexa-decanoyl-ACP -> H2O + 15-methyl-trans-hexa-dec-2-enoyl-ACP in the cytosol. 15-methyl-3-hydroxy-hexa-decanoyl-ACP hydro-lyase (EC 4.2.1.0), no gene assigned.
- NADH + H+ + 15-methyl-trans-hexa-dec-2-enoyl-ACP -> NAD + 15-methyl-hexa-decanoyl-ACP in the cytosol. 15-methyl-trans-hexa-dec-2-enoyl-ACP:NAD+ oxidoreductase (A-specific) (EC 1.3.1.0), encoded by shn_RS22085 and shn_RS17165 and shn_RS04200 and shn_RS01300 and shn_RS20505.
- NADPH + H+ + 4-methyl-3-oxo-pentanoyl-ACP <-> NADP + 4-methyl-3-hydroxy-pentanoyl-ACP in the cytosol. 4-methyl-3-oxo-pentanoyl-ACP:NADP+ oxidoreductase (EC 1.1.1.0), encoded by shn_RS25895 and shn_RS24245 and shn_RS24005 and shn_RS21715 and shn_RS29935 and shn_RS27055 and shn_RS32875 and shn_RS22930 and shn_RS27820 and shn_RS24000 and shn_RS23460 and shn_RS31275 and shn_RS32145 and shn_RS27815 and shn_RS03935 and shn_RS28790 and shn_RS03095 and shn_RS25490 and shn_RS02860 and shn_RS26115 and shn_RS07330 and shn_RS19045 and shn_RS26205 and shn_RS12630 and shn_RS06325 and shn_RS15940 and shn_RS22475.
- NADPH + H+ + 4-methyl-3-oxo-hexanoyl-ACP <-> NADP + 4-methyl-3-hydroxy-hexanoyl-ACP in the cytosol. 4-methyl-3-oxo-hexanoyl-ACP:NADP+ oxidoreductase (EC 1.1.1.0), encoded by shn_RS25895 and shn_RS24245 and shn_RS24005 and shn_RS21715 and shn_RS29935 and shn_RS27055 and shn_RS32875 and shn_RS22930 and shn_RS27820 and shn_RS24000 and shn_RS23460 and shn_RS31275 and shn_RS32145 and shn_RS27815 and shn_RS28790 and shn_RS03935 and shn_RS03095 and shn_RS25490 and shn_RS02860 and shn_RS26115 and shn_RS07330 and shn_RS19045 and shn_RS26205 and shn_RS12630 and shn_RS06325 and shn_RS15940 and shn_RS22475.
- 4-methyl-3-hydroxy-hexanoyl-ACP -> H2O + 4-methyl-trans-hex-2-enoyl-ACP in the cytosol. 4-methyl-3-hydroxy-hexanoyl-ACP hydro-lyase (EC 4.2.1.0), no gene assigned.
- NADH + H+ + 4-methyl-trans-hex-2-enoyl-ACP -> NAD + 4-methyl-hexanoyl-ACP in the cytosol. 4-methyl-trans-hex-2-enoyl-ACP:NAD+ oxidoreductase (A-specific) (EC 1.3.1.0), encoded by shn_RS22085 and shn_RS17165 and shn_RS04200 and shn_RS01300 and shn_RS20505.
- Malonyl-acyl-carrierprotein- + 4-methyl-hexanoyl-ACP -> CO2 + ACP + 6-methyl-3-oxo-octanoyl-ACP in the cytosol. 4-methyl-hexanoyl-ACP:malonyl-[acyl-carrier-protein] C-acyltransferase (decarboxylating) (EC 2.3.1.0), encoded by shn_RS06335 and shn_RS10380 and shn_RS10385 and shn_RS06680.
- NADPH + H+ + 6-methyl-3-oxo-octanoyl-ACP <-> NADP + 6-methyl-3-hydroxy-octanoyl-ACP in the cytosol. 6-methyl-3-oxo-octanoyl-ACP:NADP+ oxidoreductase (EC 1.1.1.0), encoded by shn_RS25895 and shn_RS24245 and shn_RS24005 and shn_RS21715 and shn_RS29935 and shn_RS27055 and shn_RS32875 and shn_RS22930 and shn_RS27820 and shn_RS24000 and shn_RS23460 and shn_RS31275 and shn_RS32145 and shn_RS27815 and shn_RS03935 and shn_RS28790 and shn_RS03095 and shn_RS25490 and shn_RS02860 and shn_RS26115 and shn_RS07330 and shn_RS19045 and shn_RS26205 and shn_RS12630 and shn_RS06325 and shn_RS15940 and shn_RS22475.
- 6-methyl-3-hydroxy-octanoyl-ACP -> H2O + 6-methyl-trans-oct-2-enoyl-ACP in the cytosol. 6-methyl-3-hydroxy-octanoyl-ACP hydro-lyase (EC 4.2.1.0), no gene assigned.
- NADH + H+ + 6-methyl-trans-oct-2-enoyl-ACP -> NAD + 6-methyl-octanoyl-ACP in the cytosol. 6-methyl-trans-oct-2-enoyl-ACP:NAD+ oxidoreductase (A-specific) (EC 1.3.1.0), encoded by shn_RS22085 and shn_RS17165 and shn_RS04200 and shn_RS01300 and shn_RS20505.